L-cysteine biosynthesis in Paraburkholderia sprentiae WSM5005

Class: Amino-acid biosynthesis. Proteins placed by automatic annotation (unreviewed entries).

Sub-pathway: L-cysteine from L-serine
Step 2 of 2: cysteine synthase (EC 2.5.1.47). Genes: cysM (BJG93_01225, A0A1I9YCY9)
  O-acetyl-L-serine + hydrogen sulfide = L-cysteine + acetate [RHEA:14829]
